L-isoleucine biosynthesis in Archaeoglobus veneficus SNP6

Class: Amino-acid biosynthesis. Proteins placed by automatic annotation (unreviewed entries).

Sub-pathway: 2-oxobutanoate from pyruvate
Step 1 of 3: (R)-citramalate synthase (EC 2.3.3.21). Genes: cimA (Arcve_1419, F2KNU5)
  pyruvate + acetyl-CoA + H2O = (3R)-citramalate + CoA + H(+) [RHEA:19045]

Sub-pathway: L-isoleucine from 2-oxobutanoate
Step 1 of 4: acetolactate synthase (EC 2.2.1.6). Genes: Arcve_1420 (F2KNU6), Arcve_1421 (F2KNU7)
  2 pyruvate + H(+) = (2S)-2-acetolactate + CO2 [RHEA:25249]
Step 2 of 4: ketol-acid reductoisomerase (NADP(+)) (EC 1.1.1.86); ketol-acid reductoisomerase [NAD(P)(+)] (EC 1.1.1.383); ketol-acid reductoisomerase (NAD(+)) (EC 1.1.1.382). Genes: ilvC (Arcve_1393, F2KNS0)
  (2R)-2,3-dihydroxy-3-methylbutanoate + NADP(+) = (2S)-2-acetolactate + NADPH + H(+) [RHEA:22068]
  (2R,3R)-2,3-dihydroxy-3-methylpentanoate + NADP(+) = (S)-2-ethyl-2-hydroxy-3-oxobutanoate + NADPH + H(+) [RHEA:13493]
  (2R)-2,3-dihydroxy-3-methylbutanoate + NAD(+) = (2S)-2-acetolactate + NADH + H(+) [RHEA:30627]
Step 3 of 4: dihydroxy-acid dehydratase (EC 4.2.1.9). Genes: ilvD (Arcve_1358, F2KNG0)
  (2R,3R)-2,3-dihydroxy-3-methylpentanoate = (S)-3-methyl-2-oxopentanoate + H2O [RHEA:27694]
  (2R)-2,3-dihydroxy-3-methylbutanoate = 3-methyl-2-oxobutanoate + H2O [RHEA:24809]
Step 4 of 4: branched-chain-amino-acid transaminase (EC 2.6.1.42). Genes: ilvE (Arcve_1585, F2KPQ7)
  L-isoleucine + 2-oxoglutarate = (S)-3-methyl-2-oxopentanoate + L-glutamate [RHEA:24801]
  L-leucine + 2-oxoglutarate = 4-methyl-2-oxopentanoate + L-glutamate [RHEA:18321]
  L-valine + 2-oxoglutarate = 3-methyl-2-oxobutanoate + L-glutamate [RHEA:24813]
